Organism: Mucilaginibacter corticis. Proteins placed by automatic annotation (unreviewed entries).

Member: apolipoprotein N-acyltransferase (EC 2.3.1.269). Genes: lnt (FO440_11570, A0A556MKH8)
  N-terminal S-1,2-diacyl-sn-glyceryl-L-cysteinyl-[lipoprotein] + a glycerophospholipid = N-acyl-S-1,2-diacyl-sn-glyceryl-L-cysteinyl-[lipoprotein] + a 2-acyl-sn-glycero-3-phospholipid + H(+) [RHEA:48228]

Pathway: lipoprotein biosynthesis (N-acyl transfer) (protein modification) in Mucilaginibacter corticis.
